Penicillin and cephalosporin biosynthesis - Cupriavidus malaysiensis
KEGG pathway cup00311
Organism: Cupriavidus malaysiensis (Prokaryotes > Bacteria > Betaproteobacteria > Cupriavidus)
Genes are placed on KEGG's reference pathway by orthology. The organism may not use every step.
Only part of this genome's gene assignments is listed here.
Class: Metabolism > Biosynthesis of other secondary metabolites

Penicillins (Penams) and cephalosporins (cephems) are beta-lactam antibiotics containing 6-aminopenicillanate (6-APA) and 7-aminocephalosporanate (7-ACA) nuclei, respectively. 6-APA and 7-ACA are key intermediates for a variety of semisynthetic penicillin and cephalosporin derivatives. Penicillins are produced only by fungi, while cephalosporins (including cephamycins) are produced by fungi and bacteria. Both antibiotics are synthesized from L-2-aminoadipate, L-cysteine and L-valine through a common pathway. It starts with the condensation of these three amino acids by the non-ribosomal peptide synthetase to form the tripeptide delta-(L-2-aminoadipyl)-L-cysteinyl-D-valine (ACV). The linear ACV tripeptide is then converted to bicyclic isopenicillin N by isopenicillin N synthase, in which the beta-lactam ring is formed. Isopenicillin N is the branch point of penicillin and cephalosporin pathways.

Reactions:
- Penicillin => 6-Aminopenicillanate. Penicillin + H2O <=> Carboxylate + 6-Aminopenicillanate (R02170, EC 3.5.1.11). Catalysed by penicillin G amidase: BKK80_10515, BKK80_33410.
- Penicillin => Penicilloic acid. Penicillin + H2O <=> Penicilloic acid (R06363, EC 3.5.2.6). Catalysed by beta-lactamase class A: BKK80_24395.
